One subsystem of AGORA2 Prevotella oris F0302, a genome-scale metabolic model of Prevotella oris F0302, version 2.01: 9 reactions and 2 genes.
Reactions are grouped by the subsystem they have in other AGORA2 strains.

1. ATP synthase (four protons for one ATP), periplasmatic
   ADP [cytoplasm] + 4 proton [periplasm] + hydrogenphosphate [cytoplasm] → ATP [cytoplasm] + Water [cytoplasm] + 3 proton [cytoplasm]

2. cytochrome oxidase bd (ubiquinol-8: 2 protons), periplasmatic
   2 proton [cytoplasm] + 0.5 O2 [cytoplasm] + Ubiquinol-8 [cytoplasm] → Water [cytoplasm] + 2 proton [periplasm] + Ubiquinone-8 [cytoplasm]

3. hydrogenase (ubiquinone-8: 2 protons), periplasmatic
   Hydrogen [cytoplasm] + 2 proton [cytoplasm] + Ubiquinone-8 [cytoplasm] → 2 proton [periplasm] + Ubiquinol-8 [cytoplasm]

4. NADH dehydrogenase (ubiquinone-8 ), EC 1.6.5.3
   proton + Nicotinamide adenine dinucleotide - reduced + Ubiquinone-8 → Nicotinamide adenine dinucleotide + Ubiquinol-8  (cytoplasm)
   Genes: HMPREF0971_RS12920

5. NADH dehydrogenase (ubiquinone-8 & 3.5 protons), periplasmatic
   4.5 proton [cytoplasm] + Nicotinamide adenine dinucleotide - reduced [cytoplasm] + Ubiquinone-8 [cytoplasm] → 3.5 proton [periplasm] + Nicotinamide adenine dinucleotide [cytoplasm] + Ubiquinol-8 [cytoplasm]

6. NADH dehydrogenase (demethylmenaquinone-8 & 0 protons), EC 1.6.5.3
   2-Demethylmenaquinone 8 + proton + Nicotinamide adenine dinucleotide - reduced → 2-Demethylmenaquinol 8 + Nicotinamide adenine dinucleotide  (cytoplasm)
   Genes: HMPREF0971_RS12920

7. Cytochrome c nitrite reductase, EC 1.7.2.2
   6 Ferricytochrome c + 2 Water + Ammonium ⇌ 6 Ferrocytochrome C + 8 proton + Nitrite  (cytoplasm)
   Genes: HMPREF0971_RS05340

8. cytochrome oxidase bd (menaquinol-8: 2 protons), periplasmatic
   2 proton [cytoplasm] + Menaquinol 8 [cytoplasm] + 0.5 O2 [cytoplasm] → Water [cytoplasm] + 2 proton [periplasm] + Menaquinone 8 [cytoplasm]

9. NADH dehydrogenase (menaquinone-8 & 0 protons), EC 1.6.5.3
   proton + Menaquinone 8 + Nicotinamide adenine dinucleotide - reduced → Menaquinol 8 + Nicotinamide adenine dinucleotide  (cytoplasm)
   Genes: HMPREF0971_RS12920

Subsystem: Respiration